Ligand: INHBE
Organism: Gallus gallus

Receptors in cell-cell communication lists:
1. ACVR1B: listed by ConnectomeDB2025; inferred from the human pair; PMID 9748228
2. ACVR1C: listed by ConnectomeDB2025; inferred from the human pair; PMID 35736809, 39283655, 37523551, 38533769
3. ACVR2A (Activin receptor type-2A): listed by ConnectomeDB2025; inferred from the human pair; PMID 25180271, 9748228
4. ACVR2B (Activin receptor type-2B): listed by ConnectomeDB2025; inferred from the human pair; PMID 25180271, 9748228
5. ATVR1: listed by ConnectomeDB2025; inferred from the human pair; PMID 8006002